Organism: Pseudomonas tritici. Proteins placed by automatic annotation (unreviewed entries).

Member: gamma-glutamyltransferase (EC 2.3.2.2); glutathione gamma-glutamate hydrolase (EC 3.4.19.13). Genes: ggt (HU722_0004710, A0A8H9Z1W9)
  an N-terminal (5-L-glutamyl)-[peptide] + an alpha-amino acid = 5-L-glutamyl amino acid + an N-terminal L-alpha-aminoacyl-[peptide] [RHEA:23904]
  an S-substituted glutathione + H2O = an S-substituted L-cysteinylglycine + L-glutamate [RHEA:59468]
  glutathione + H2O = L-cysteinylglycine + L-glutamate [RHEA:28807]
Member: glutathione gamma-glutamate hydrolase (EC 3.4.19.13); gamma-glutamyltransferase (EC 2.3.2.2). Genes: ggt (HU722_0013960, A0A8H9YZF9)
  glutathione + H2O = L-cysteinylglycine + L-glutamate [RHEA:28807]
  an N-terminal (5-L-glutamyl)-[peptide] + an alpha-amino acid = 5-L-glutamyl amino acid + an N-terminal L-alpha-aminoacyl-[peptide] [RHEA:23904]
  an S-substituted glutathione + H2O = an S-substituted L-cysteinylglycine + L-glutamate [RHEA:59468]

Pathway: glutathione metabolism (sulfur metabolism) in Pseudomonas tritici.
